A KEGG organism pathway
Organism: Mirounga leonina (Southern elephant seal) (Eukaryotes > Animals > Mammals > Carnivora)
Projected from a reference pathway through KEGG orthologs, so not all of it need apply to this organism.

Interactions and regulation (reference wiring, genes placed by orthology)
* Key: -> activation, -| inhibition, => induced expression, =| repressed expression, --- binding, -+- dissociation, ..> indirect effect, -/- lost interaction, ... state change.
* TRH -> TRHR/118023401 [TRHR]
* TRHR/118023401 [TRHR] -> GNAQ group (GNAQ, GNA11, GNA14, GNA15, GNB1, GNB2, GNB3, GNB4, GNB5, GNG2, GNG3, GNG4, GNG5, GNG7, GNG8, GNG10, GNG11, GNG14, GNG12, GNG13, GNGT1, GNGT2, 118009573 [GNG5], 118010631 [GNG5], 118001310 [GNG10], 118022245 [GNG10], 118003372 [GNG11])
* GNAQ group -> PLCB2 group (PLCB2, PLCB4, PLCB1, PLCB3)
* NPPA -> NPR1; NPR3
* NPR1 -> 3',5'-Cyclic GMP
* 3',5'-Cyclic GMP -> PRKG1/PRKG2
* NPR3 -> GNAI2 group (GNAI2, GNAI3, GNAI1, GNAO1, GNB1, GNB2, GNB3, GNB4, GNB5, GNG2, GNG3, GNG4, GNG5, GNG7, GNG8, GNG10, GNG11, GNG14, GNG12, GNG13, GNGT1, GNGT2, 118009573 [GNG5], 118010631 [GNG5], 118001310 [GNG10], 118022245 [GNG10], 118003372 [GNG11])
* GNAI2 group -| ADCY1 group (ADCY1, ADCY2, ADCY3, ADCY4, ADCY5, ADCY6, ADCY7, ADCY8, ADCY9)
* ADCY1 group -> 3',5'-Cyclic AMP
* 3',5'-Cyclic AMP -> PRKACA/PRKACB
* Urodilatin -> NPR3; NPR1
* GHRH -> GHRHR
* GHRHR -> GNB1 group (GNB1, GNB2, GNB3, GNB4, GNB5, GNG2, GNG3, GNG4, GNG5, GNG7, GNG8, GNG10, GNG11, GNG14, GNG12, GNG13, GNGT1, GNGT2, 118023087 [GNAS], 118024008 [GNAS], 118024010 [GNAS], 118009573 [GNG5], 118010631 [GNG5], 118001310 [GNG10], 118022245 [GNG10], 118003372 [GNG11])
* GNB1 group -> ADCY1 group
* SST -> SSTR1 group (SSTR1, SSTR2, SSTR3, SSTR4, SSTR5)
* SSTR1 group -> GNAI2 group
* GNRH1/118011103 [GNRH] -> GNRHR/118000271 [GNRHR]
* GNRHR/118000271 [GNRHR] -> GNAQ group; GNB1 group
* CRH group (CRH, UCN, UCN2, UCN3) -> CRHR2/118027169 [CRHR1]
* CRHR2/118027169 [CRHR1] -> GNAQ group; GNAI2 group; GNB1 group
* NPPB -> NPR1; NPR3
* NPPC -> NPR2; NPR3
* NPR2 -> 3',5'-Cyclic GMP
* L-Noradrenaline/L-Adrenaline -> ADRA1A/ADRA1B/ADRA1D; ADRA2A/ADRA2B; ADRB1 group (ADRB1, ADRB2, ADRB3, 118006623 [ADRB2])
* ADRB1 group -> GNB1 group; GNAI2 group
* ADRA2A/ADRA2B -> GNAI2 group
* ADRA1A/ADRA1B/ADRA1D -> GNAQ group
* HCRT -> HCRTR1/HCRTR2
* HCRTR1/HCRTR2 -> GNAQ group; GNB1 group
* PRLH -> PRLHR
* PRLHR -> GNAQ group; GNAI2 group
* AGT -> AGTR1; AGTR2
* AGTR2 -> GNAI2 group
* GNAI2 group -> NOS1
* AGTR1 -> GNAQ group
* HAMP -| SLC40A1
* Dopamine -> DRD1/DRD5; DRD2/DRD3/DRD4; the complex of DRD1 + DRD2
* DRD2/DRD3/DRD4 -> GNAI2 group
* DRD1/DRD5 -> GNB1 group
* DRD1 -> GNAQ group
* DRD1 --- DRD2
* PMCH -> MCHR1/MCHR2
* MCHR1/MCHR2 -> GNAQ group; GNAI2 group
* OXT -> OXTR
* OXTR -> GNAQ group
* AVP -> AVPR1A/AVPR1B; AVPR2
* AVPR2 -> GNAQ group
* AVPR1A/AVPR1B -> GNB1 group
* IGF1/IGF2 -> IGF1R
* IGF1R -> IRS1/IRS4/117999416 [IRS3]
* IRS1/IRS4/117999416 [IRS3] -> PIK3CB group (PIK3CB, PIK3CA, PIK3CD, PIK3R2, PIK3R1, PIK3R3)
* INS -> INSR
* INSR -> IRS1/IRS4/117999416 [IRS3]
* GCG -> GCGR
* GCGR -> GNB1 group; GNAQ group
* PENK/PDYN -> OPRD1 group (OPRD1, OPRK1, OPRM1, OPRL1)
* OPRD1 group -> GNAQ group; GNAI2 group
* TSHB/CGA -> TSHR
* TSHR -> GNB1 group; GNAQ group
* 118024458 [GH] -> 118006412 [GHR]/118006541 [GHR]
* 118006412 [GHR]/118006541 [GHR] -> JAK2
* JAK2 -> STAT5B/118024912 [STAT5A]
* beta-Endorphin -> OPRD1 group
* IAPP -> CALCR group (CALCR, RAMP1, RAMP2, RAMP3)
* CALCR group -> GNB1 group
* EPO -> EPOR
* EPOR -> JAK2
* GHRL -> GHSR
* GHSR -> GNB1 group; GNAQ group
* CGA/118015554 [FSHB] -> FSHR
* FSHR -> GNB1 group
* 3',5'-Cyclic AMP -> RAPGEF3/RAPGEF4
* CGA/117997963 [LHB] -> LHCGR
* LHCGR -> GNB1 group; GNAQ group
* alpha-Melanotropin/beta-Melanotropin/gamma-Melanotropin -> MC2R/MC3R/MC4R
* MC2R/MC3R/MC4R -> GNB1 group; GNAI2 group; GNAQ group
* Corticotropin -> MC2R/MC3R/MC4R
* GAST -> CCKBR
* CCKBR -> GNAQ group; GNA12 group (GNA12, GNA13, GNB1, GNB2, GNB3, GNB4, GNB5, GNG2, GNG3, GNG4, GNG5, GNG7, GNG8, GNG10, GNG11, GNG14, GNG12, GNG13, GNGT1, GNGT2, 118009573 [GNG5], 118010631 [GNG5], 118001310 [GNG10], 118022245 [GNG10], 118003372 [GNG11])
* GNA12 group -> RHOA
* GUCA2B/GUCA2A -> GUCY2C
* GUCY2C -> 3',5'-Cyclic GMP
* CCK -> CCKAR/CCKBR
* CCKAR/CCKBR -> GNAQ group; GNA12 group
* GIP -> GIPR
* GIPR -> GNB1 group
* PRL -> 118006337 [PRLR]/118006470 [PRLR]
* 118006337 [PRLR]/118006470 [PRLR] -> JAK2
* JAK2 -> STAT3/STAT5B/118024912 [STAT5A]
* Triiodothyronine -> THRA/THRB
* VIP -> VIPR1/VIPR2
* VIPR1/VIPR2 -> GNB1 group; GNAI2 group; GNAQ group
* Glucagon-like peptide 1 -> GLP1R
* GLP1R -> GNB1 group; GNAQ group
* 118003869 [CALC]/118004318 [CALC]/118016201 [CALC] -> CALCR
* CALCR -> GNB1 group; GNAI2 group; GNAQ group
* Triiodothyronine -> ITGAV/ITGB3
* ITGAV/ITGB3 -> PLCB2 group; SRC
* Thyroxine -> ITGAV/ITGB3
* Calcitonin gene-related peptide 1/Calcitonin gene-related peptide 2 -> CALCR
* MLN -> MLNR
* AMH -> AMHR2
* AMHR2 -> SMAD1/SMAD5/SMAD9
* AMHR2 --- ACVR1/BMPR1A/BMPR1B
* SMAD1/SMAD5/SMAD9 -> SMAD4
* Estradiol-17beta -> ESR1/ESR2; GPER1
* GPER1 -> GNB1 group
* ESR1/ESR2 -> SRC
* SRC -> PIK3CB group
* PTH -> PTH1R
* PTH1R -> GNAQ group; GNB1 group
* PTHLH -> PTH1R
* ADIPOQ -> ADIPOR1/ADIPOR2
* ADIPOR1/ADIPOR2 -> APPL1
* APPL1 -> STK11
* LEP -> LEPR
* LEPR -> JAK2
* THPO -> MPL
* MPL -> JAK2

Genes
* PIK3CB (118004424): phosphatidylinositol 4,5-bisphosphate 3-kinase catalytic subunit beta isoform [K00922; EC 2.7.1.153]
* PIK3CA (118006556): phosphatidylinositol 4,5-bisphosphate 3-kinase catalytic subunit alpha isoform [K00922; EC 2.7.1.153]
* PIK3CD (118020028): phosphatidylinositol 4,5-bisphosphate 3-kinase catalytic subunit delta isoform isoform X1 [K00922; EC 2.7.1.153]
* DIO1 (118019390): type I thyroxine 5'-deiodinase [K01562; EC 1.21.99.4]
* PIK3R2 (118006042): phosphatidylinositol 3-kinase regulatory subunit beta [K02649]
* PIK3R1 (118016863): phosphatidylinositol 3-kinase regulatory subunit alpha isoform X1 [K02649]
* PIK3R3 (118019468): phosphatidylinositol 3-kinase regulatory subunit gamma [K02649]
* ADRA1A (118022108): alpha-1A adrenergic receptor isoform X1 [K04135]
* ADRA1B (118016156): alpha-1B adrenergic receptor [K04136]
* ADRA1D (118011279): alpha-1D adrenergic receptor [K04137]
* ADRA2A (118026208): adrenergic receptor alpha-2A [K04138]
* ADRA2B (118007827): adrenergic receptor alpha-2B [K04139]
* ADRB1 (118026567): beta-1 adrenergic receptor [K04141]
* 118006623: adrenergic receptor beta-2 [K04142]
* ADRB2 (118006789): beta-2 adrenergic receptor [K04142]
* ADRB3 (118009967): beta-3 adrenergic receptor isoform X1 [K04143]
* DRD1 (118015751): D(1A) dopamine receptor [K04144]
* DRD2 (118013064): D(2) dopamine receptor isoform X1 [K04145]
* DRD3 (118000626): D(3) dopamine receptor isoform X1 [K04146]
* DRD4 (118015661): LOW QUALITY PROTEIN: D(4) dopamine receptor [K04147]
* AGTR1 (118004937): type-1 angiotensin II receptor [K04166]
* AGTR2 (118011402): type-2 angiotensin II receptor [K04167]
* CCKAR (118010274): cholecystokinin receptor type A [K04194]
* CCKBR (118003872): gastrin/cholecystokinin type B receptor [K04195]
* MC2R (118016419): adrenocorticotropic hormone receptor [K04200]
* MC3R (118024100): melanocortin 3 receptor [K04201]
* MC4R (118004422): melanocortin 4 receptor [K04202]
* OPRD1 (118019787): delta-type opioid receptor [K04213]
* OPRK1 (118014819): kappa-type opioid receptor [K04214]
* OPRM1 (118001106): LOW QUALITY PROTEIN: mu-type opioid receptor [K04215]
* OPRL1 (118024071): nociceptin receptor [K04216]
* SSTR1 (118002318): somatostatin receptor type 1 [K04217]
* SSTR2 (118024319): somatostatin receptor type 2 [K04218]
* SSTR3 (117998509): somatostatin receptor 3 [K04219]
* SSTR4 (118011070): somatostatin receptor 4 [K04220]
* SSTR5 (118021918): somatostatin receptor type 5 [K04221]
* AVPR1A (118008633): vasopressin V1a receptor [K04226]
* AVPR1B (118013664): vasopressin V1b receptor [K04227]
* AVPR2 (118014814): arginine vasopressin receptor 2 [K04228]
* OXTR (118004880): oxytocin receptor [K04229]
* HCRTR1 (118019768): hypocretin (orexin) receptor 1 [K04238]
* HCRTR2 (118000706): hypocretin (orexin) receptor 2 [K04239]
* GPER1 (117999272): G-protein coupled estrogen receptor 1 [K04246]
* FSHR (118008145): follicle-stimulating hormone receptor [K04247]
* LHCGR (118007465): lutropin-choriogonadotropic hormone receptor [K04248]
* TSHR (118002568): thyrotropin receptor isoform X1 [K04249]
* 118000271: gonadotropin-releasing hormone receptor [K04280]
* GNRHR (118010484): gonadotropin-releasing hormone receptor [K04280]
* TRHR (118015126): thyrotropin-releasing hormone receptor [K04282]
* 118023401: thyrotropin-releasing hormone receptor [K04282]
* GHSR (118000292): growth hormone secretagogue receptor type 1 [K04284]
* PRLHR (118020969): prolactin releasing hormone receptor [K04314]
* MCHR1 (117998501): melanin-concentrating hormone receptor 1 [K04320]
* PRKACA (118005070): cAMP-dependent protein kinase catalytic subunit alpha [K04345; EC 2.7.11.11]
* PRKACB (118019227): cAMP-dependent protein kinase catalytic subunit beta isoform X1 [K04345; EC 2.7.11.11]
* GNA12 (117999301): guanine nucleotide-binding protein subunit alpha-12 [K04346]
* GNG14 (118005796): putative guanine nucleotide-binding protein G(I)/G(S)/G(O) subunit gamma-14 [K04347]
* GNG12 (118019289): guanine nucleotide-binding protein G(I)/G(S)/G(O) subunit gamma-12 [K04347]
* RAPGEF4 (118012324): rap guanine nucleotide exchange factor 4 isoform X1 [K04351]
* JAK2 (118026348): tyrosine-protein kinase JAK2 isoform X1 [K04447; EC 2.7.10.2]
* SMAD4 (118004627): mothers against decapentaplegic homolog 4 isoform X1 [K04501]
* RHOA (118005670): transforming protein RhoA [K04513]
* INS (118015656): insulin [K04526]
* INSR (118005442): insulin receptor isoform X1 [K04527; EC 2.7.10.1]
* GNAO1 (118023770): guanine nucleotide-binding protein G(o) subunit alpha isoform X1 [K04534]
* GNB1 (118020099): guanine nucleotide-binding protein G(I)/G(S)/G(T) subunit beta-1 [K04536]
* GNB2 (117999428): guanine nucleotide-binding protein G(I)/G(S)/G(T) subunit beta-2 [K04537]
* GNB4 (118006633): guanine nucleotide-binding protein subunit beta-4 [K04538]
* GNB5 (118003742): guanine nucleotide-binding protein subunit beta-5 [K04539]
* GNG3 (118015951): guanine nucleotide-binding protein G(I)/G(S)/G(O) subunit gamma-3 [K04540]
* GNG4 (118012933): guanine nucleotide-binding protein G(I)/G(S)/G(O) subunit gamma-4 [K04541]
* 118009573: guanine nucleotide-binding protein G(I)/G(S)/G(O) subunit gamma-5 [K04542]
* 118010631: guanine nucleotide-binding protein G(I)/G(S)/G(O) subunit gamma-5 [K04542]
* GNG5 (118019223): guanine nucleotide-binding protein G(I)/G(S)/G(O) subunit gamma-5 [K04542]
* GNG7 (118005543): guanine nucleotide-binding protein G(I)/G(S)/G(O) subunit gamma-7 [K04543]
* GNG8 (117998037): guanine nucleotide-binding protein G(I)/G(S)/G(O) subunit gamma-8 [K04544]
* 118001310: guanine nucleotide-binding protein G(I)/G(S)/G(O) subunit gamma-10 [K04545]
* GNG10 (118017819): guanine nucleotide-binding protein G(I)/G(S)/G(O) subunit gamma-10 [K04545]
* 118022245: guanine nucleotide-binding protein G(I)/G(S)/G(O) subunit gamma-10 [K04545]
* 118003372: guanine nucleotide-binding protein G(I)/G(S)/G(O) subunit gamma-11 [K04546]
* GNG11 (118020767): guanine nucleotide-binding protein G(I)/G(S)/G(O) subunit gamma-11 [K04546]
* GNG13 (118021679): guanine nucleotide-binding protein G(I)/G(S)/G(O) subunit gamma-13 [K04547]
* GNGT1 (118020768): guanine nucleotide-binding protein G(T) subunit gamma-T1 [K04548]
* GNGT2 (118024789): guanine nucleotide-binding protein G(I)/G(S)/G(O) subunit gamma-T2 [K04549]
* CALCR (118021278): calcitonin receptor [K04576]
* 118027169: corticotropin releasing hormone receptor 1 [K04578]
* CRHR2 (118020932): corticotropin-releasing factor receptor 2 isoform X1 [K04579]
* GIPR (117998158): gastric inhibitory polypeptide receptor [K04580]
* GLP1R (118001213): glucagon-like peptide 1 receptor [K04581]
* GCGR (118024399): glucagon receptor [K04583]
* GHRHR (118021363): growth hormone releasing hormone receptor [K04584]
* PTH1R (118005175): parathyroid hormone receptor 1 [K04585]
* VIPR1 (117999719): vasoactive intestinal peptide receptor 1 [K04589]
* VIPR2 (118026748): vasoactive intestinal polypeptide receptor 2 isoform X1 [K04590]
* GNAI2 (118005775): guanine nucleotide-binding protein G(i) subunit alpha-2 [K04630]
* GNAI3 (118019030): guanine nucleotide-binding protein G(i) subunit alpha [K04630]
* GNAI1 (118020679): guanine nucleotide-binding protein G(i) subunit alpha-1 [K04630]
* 118023087: guanine nucleotide-binding protein G(s) subunit alpha [K04632]
* 118024008: guanine nucleotide-binding protein G(s) subunit alpha [K04632]
* 118024010: guanine nucleotide-binding protein G(s) subunit alpha [K04632]
* GNAQ (118026266): guanine nucleotide-binding protein G(q) subunit alpha [K04634]
* GNA11 (118005532): guanine nucleotide-binding protein subunit alpha-11 [K04635]
* GNA14 (118026271): guanine nucleotide-binding protein subunit alpha-14 [K04636]
* GNA15 (118005531): guanine nucleotide-binding protein subunit alpha-15 [K04637]
* GNA13 (118024340): guanine nucleotide-binding protein subunit alpha-13 [K04639]
* AMH (118005687): muellerian-inhibiting factor isoform X1 [K04665]
* AMHR2 (118008791): LOW QUALITY PROTEIN: anti-Muellerian hormone type-2 receptor [K04672; EC 2.7.11.30]
* BMPR1A (118022555): bone morphogenetic protein receptor type-1A [K04673; EC 2.7.11.30]
* ACVR1 (118012425): activin receptor type-1 [K04675; EC 2.7.11.30]
* SMAD1 (118022276): mothers against decapentaplegic homolog 1 isoform X1 [K04676]
* STAT3 (118024910): signal transducer and activator of transcription 3 isoform X1 [K04692]
* MCHR2 (118001481): melanin-concentrating hormone receptor 2 [K05054]
* LEPR (118019308): leptin receptor isoform X1 [K05062]
* EPOR (118005163): erythropoietin receptor [K05079]
* 118006412: growth hormone receptor [K05080]
* 118006541: growth hormone receptor [K05080]
* 118006337: prolactin receptor [K05081]
* 118006470: prolactin receptor [K05081]
* MPL (118020238): thrombopoietin receptor [K05082]
* IGF1R (118023006): insulin-like growth factor 1 receptor isoform X1 [K05087; EC 2.7.10.1]
* CCK (118002377): cholecystokinin [K05226]
* POMC (118007404): pro-opiomelanocortin [K05228]
* PMCH (117998818): pro-melanin-concentrating hormone [K05229]
* SST (118000435): somatostatin [K05237]
* AVP (118011101): vasopressin-neurophysin 2-copeptin [K05242]
* OXT (118011102): oxytocin-neurophysin 1 [K05243]
* HCRT (118024909): hypocretin (orexin) neuropeptide [K05246]
* 118015554: follitropin subunit beta [K05250]
* TSHB (118000530): thyrotropin subunit beta [K05251]
* 118011103: gonadotropin-releasing hormone [K05252]
* GNRH1 (118022380): gonadotropin-releasing hormone [K05252]
* TRH (118005039): thyrotropin-releasing hormone [K05253]
* GHRL (118005375): appetite-regulating hormone [K05254]
* CRH (118014717): corticoliberin [K05256]
* UCN2 (118005359): urocortin 2/3 [K05257]
* UCN3 (118021904): urocortin 2/3 [K05257]
* GIP (118025138): gastric inhibitory polypeptide [K05258]
* GCG (118011814): glucagon isoform X1 [K05259]
* GHRH (118011137): growth hormone-releasing hormone [K05260]
* PTH (118003892): parathyroid hormone [K05261]
* VIP (118001522): VIP peptides [K05264]
* MLN (118001010): motilin [K05265]
* MLNR (118009181): motilin receptor [K05266]
* PRLH (118012623): prolactin-releasing peptide [K05269]
* LEP (118021052): leptin isoform X1 [K05424]
* EPO (117999193): erythropoietin [K05437]
* 118024458: growth hormone [K05438]
* PRL (117997464): prolactin isoform X1 [K05439]
* IGF1 (117998812): insulin-like growth factor I isoform X1 [K05459]
* THRA (118024855): thyroid hormone receptor alpha [K05547]
* SRC (118011463): proto-oncogene tyrosine-protein kinase Src [K05704; EC 2.7.10.2]
* DRD5 (118010291): D(1B) dopamine receptor [K05840]
* PLCB2 (118003092): 1-phosphatidylinositol 4,5-bisphosphate phosphodiesterase beta-2 isoform X1 [K05858; EC 3.1.4.11]
* PLCB4 (118011244): 1-phosphatidylinositol 4,5-bisphosphate phosphodiesterase beta-4 isoform X1 [K05858; EC 3.1.4.11]
* PLCB1 (118011247): 1-phosphatidylinositol 4,5-bisphosphate phosphodiesterase beta-1 isoform X1 [K05858; EC 3.1.4.11]
* PLCB3 (118015997): 1-phosphatidylinositol 4,5-bisphosphate phosphodiesterase beta-3 [K05858; EC 3.1.4.11]
* ITGAV (118012237): integrin alpha-V isoform X1 [K06487]
* ITGB3 (118027184): integrin beta-3 [K06493]
* THPO (118000347): thrombopoietin [K06854]
* ADIPOQ (118006925): adiponectin [K07296]
* ADIPOR1 (118014186): adiponectin receptor protein 1 [K07297]
* ADIPOR2 (118025805): adiponectin receptor protein 2 [K07297]
* STK11 (118005809): serine/threonine-protein kinase STK11 [K07298; EC 2.7.11.1]
* PRKG1 (118012977): cGMP-dependent protein kinase 1 isoform X1 [K07376; EC 2.7.11.12]
* GNB3 (118025725): guanine nucleotide-binding protein G(I)/G(S)/G(T) subunit beta-3 isoform X1 [K07825]
* GNG2 (118002589): guanine nucleotide-binding protein G(I)/G(S)/G(O) subunit gamma-2 [K07826]
* RAPGEF3 (118008918): rap guanine nucleotide exchange factor 3 isoform X1 [K08014]
* IAPP (118025467): islet amyloid polypeptide [K08039]
* ADCY1 (118024512): adenylate cyclase type 1 [K08041; EC 4.6.1.1]
* ADCY2 (118006264): adenylate cyclase type 2 [K08042; EC 4.6.1.1]
* ADCY3 (118007652): adenylate cyclase type 3 isoform X1 [K08043; EC 4.6.1.1]
* ADCY4 (118003693): adenylate cyclase type 4 isoform X1 [K08044; EC 4.6.1.1]
* ADCY5 (118007016): adenylate cyclase type 5 [K08045; EC 4.6.1.1]
* ADCY6 (118008901): adenylate cyclase type 6 isoform X1 [K08046; EC 4.6.1.1]
* ADCY7 (118023800): adenylate cyclase type 7 isoform X1 [K08047; EC 4.6.1.1]
* ADCY8 (118015219): adenylate cyclase type 8 [K08048; EC 4.6.1.1]
* ADCY9 (118021775): adenylate cyclase type 9 isoform X1 [K08049; EC 4.6.1.1]
* SLC16A10 (118001607): monocarboxylate transporter 10 [K08187]
* SLC16A2 (118026038): monocarboxylate transporter 8 [K08231]
* THRB (118002979): thyroid hormone receptor beta isoform X1 [K08362]
* RAMP1 (118011898): receptor activity-modifying protein 1 isoform X1 [K08447]
* RAMP2 (118024932): receptor activity-modifying protein 2 isoform X1 [K08448]
* RAMP3 (118024580): receptor activity-modifying protein 3 [K08449]
* 117997963: lutropin subunit beta [K08521]
* CGA (118000682): glycoprotein hormones alpha chain [K08522]
* ESR1 (118001078): estrogen receptor [K08550]
* ESR2 (118002390): estrogen receptor beta isoform X1 [K08551]
* APPL1 (118005760): DCC-interacting protein 13-alpha [K08733]
* SLCO1C1 (118025604): solute carrier organic anion transporter family member 1C1 [K08747]
* AGT (118012894): angiotensinogen [K09821]
* 118024912: signal transducer and activator of transcription 5A [K11223]
* STAT5B (118024913): signal transducer and activator of transcription 5B isoform X1 [K11224]
* GUCY2C (118025633): heat-stable enterotoxin receptor [K12320; EC 4.6.1.2]
* NPR1 (118013821): atrial natriuretic peptide receptor 1 isoform X1 [K12323; EC 4.6.1.2]
* NPR2 (118017958): atrial natriuretic peptide receptor 2 isoform X1 [K12324; EC 4.6.1.2]
* NPR3 (118006244): atrial natriuretic peptide clearance receptor [K12325]
* 118003869: calcitonin [K12332]
* 118004318: calcitonin [K12332]
* 118016201: calcitonin [K12332]
* NPPA (118020338): natriuretic peptides A [K12334]
* NPPB (118020337): natriuretic peptides B [K12335]
* NPPC (118011724): C-type natriuretic peptide [K12336]
* NOS1 (118018518): nitric oxide synthase, brain [K13240; EC 1.14.13.39]
* BMPR1B (118010315): bone morphogenetic protein receptor type-1B isoform X1 [K13578; EC 2.7.11.30]
* GAST (118025096): gastrin [K13768]
* IGF2 (118016186): insulin-like growth factor II isoform X1 [K13769]
* SLC40A1 (118012226): solute carrier family 40 member 1 [K14685]
* HEPH (118013175): hephaestin [K14735; EC 1.16.3.1]
* HEPHL1 (118013533): hephaestin [K14735; EC 1.16.3.1]
* PDYN (118011324): proenkephalin-B [K15840]
* IRS1 (118011983): insulin receptor substrate 1 [K16172]
* SMAD5 (118016664): mothers against decapentaplegic homolog 5 [K16790]
* SMAD9 (118009505): mothers against decapentaplegic homolog 9 isoform X1 [K16791]
* 117999416: insulin receptor substrate 3 [K17445]
* IRS4 (118010742): insulin receptor substrate 4 [K17446]
* DIO2 (118002570): type II thyroxine 5'-deiodinase [K17904; EC 1.21.99.4]
* PENK (118014706): proenkephalin-A [K18832]
* PRKG2 (118010403): cGMP-dependent protein kinase 2 [K19477; EC 2.7.11.12]
* PTHLH (118025546): parathyroid hormone-related hormone [K22608]
* HAMP (118022878): hepcidin [K23106]
* UCN (118007694): urocortin [K23142]
* GUCA2B (118019611): guanylate cyclase activator 2 [K25556]
* GUCA2A (118020249): guanylate cyclase activator 2 [K25556]

Name of this pathway: Hormone signaling - Mirounga leonina (Southern elephant seal)
KEGG pathway mlx04081
Class: Environmental Information Processing > Signaling molecules and interaction
